KBase model GCF_000191585.1, a genome-scale metabolic model of Methanobacterium lacus: subsystems with one or two reactions
The model file names no subsystems; reactions are grouped by the subsystem or pathway that their identifiers have in BiGG, VMH, KEGG or MetaCyc, so a group may be only a fragment of its pathway.

1. diphosphate phosphohydrolase, EC 3.6.1.1
   H2O + PPi → 2 Phosphate + H+  (cytosol)
   Genes: METBO_RS03075
Subsystem: (aminomethyl)phosphonate degradation

1. Na+/Proline-L symporter
   L-Proline [extracellular space] + Na+ [extracellular space] ⇌ L-Proline [cytosol] + Na+ [cytosol]
   Genes: METBO_RS03440 and METBO_RS03410
2. calcium transport in/out via proton antiporter, EC 2.A.19.-.-
   Ca2+ [extracellular space] + H+ [cytosol] → Ca2+ [cytosol] + H+ [extracellular space]
Subsystem: Transport, extracellular

1. O3-acetyl-L-serine:thiosulfate 2-amino-2-carboxyethyltransferase (reducing, L-cysteine-forming), EC 2.5.1.47, 2.5.1.49
   H2S2O3 + O-Acetyl-L-serine + trdrd → Acetate + H+ + Sulfite + L-Cysteine + trdox  (cytosol)
   Genes: cysK [METBO_RS05910]
Subsystem: Cysteine Metabolism

1. H2Ot5
   H2O [cytosol] → H2O [extracellular space]
Subsystem: Transport, Vacuolar

1. dihydroorotic acid (menaquinone-8), EC 1.3.3.1
   S-Dihydroorotate + Menaquinone 8 → Orotate + Menaquinol 8  (cytosol)
   Genes: METBO_RS01555 and METBO_RS01560
Subsystem: Purine and Pyrimidine Biosynthesis

1. Undecaprenyl-diphospho-N-acetylmuramoyl-(N-acetylglucosamine)-, EC 6.3.1.2
   ATP + NH3 + Undecaprenyl-diphospho-N-acetylmuramoyl-(N-acetylglucosamine)-L-alanyl-D-glutamyl-L-lysyl-D-alanyl-D-alanine → ADP + Phosphate + H+ + Undecaprenyl-diphospho-N-acetylmuramoyl-(N-acetylglucosamine)-L-alanyl-D-glutaminyl-L-lysyl-D-alanyl-D-alanine  (cytosol)
   Genes: glnA [METBO_RS12305]
Subsystem: Peptidoglycan Metabolism

1. Acylamide aminohydrolase, EC 3.5.1.4
   H2O + Benzamide → NH3 + Benzoate  (cytosol)
   Genes: METBO_RS09295
2. 4-Nitrophenyl phosphate phosphohydrolase, EC 3.1.3.1, 3.1.3.2, 3.1.3.41
   H2O + 4-Nitrophenyl phosphate → Phosphate + PNP  (cytosol)
   Genes: METBO_RS08190 and METBO_RS04405
Subsystem: Aminobenzoate degradation

1. acetyl-CoA:acetoacetyl-CoA C-acetyltransferase (thioester-hydrolysing, carboxymethyl-forming), EC 2.3.3.10, 4.1.3.5
   H2O + Acetyl-CoA + Acetoacetyl-CoA → CoA + H+ + HMG-CoA  (cytosol)
   Genes: METBO_RS06875
Subsystem: Synthesis and degradation of ketone bodies

1. UTP:alpha-D-glucose-1-phosphate uridylyltransferase, EC 2.7.7.9
   UTP + Glucose-1-phosphate ⇌ PPi + UDP-glucose  (cytosol)
   Genes: galU [METBO_RS10300]
2. D-Mannonate:NAD+ 5-oxidoreductase, EC 1.1.1.57
   NAD + D-Mannonate ⇌ NADH + H+ + D-Fructuronate  (cytosol)
   Genes: METBO_RS08855
Subsystem: Pentose and glucuronate interconversions

1. Superoxide:superoxide oxidoreductase, EC 1.15.1.1
   2 H+ + 2 O2- → O2 + H2O2  (cytosol)
   Genes: METBO_RS05060
Subsystem: superoxide radicals degradation

1. GTP 7,8-8,9-dihydrolase, EC 3.5.4.16
   H2O + GTP → Formate + H+ + 7,8-Dihydroneopterin 3'-triphosphate  (cytosol)
   Genes: mptA [METBO_RS01690]
2. 1,4-dihydroxy-2-naphthoate octaprenyltransferase, EC 2.5.1.74
   1-4-Dihydroxy-2-naphthoate + Farnesylfarnesylgeraniol → CO2 + PPi + 2-Demethylmenaquinol 8  (cytosol)
Subsystem: superpathway of chorismate metabolism

1. 6-Amino-2-oxohexanoate cyclation
   2-Oxo-6-aminocaproate → H2O + H+ + delta1-Piperideine-2-carboxylate  (cytosol)
Subsystem: Lysine degradation

1. UDPglucose 4-epimerase, EC 5.1.3.2
   UDP-glucose ⇌ UDP-galactose  (cytosol)
   Genes: METBO_RS06475 and galE [METBO_RS10295] and METBO_RS04380
Subsystem: Galactose metabolism

1. fumarate reductase, EC 1.3.99.1
   Fumarate + Menaquinol 8 ⇌ Succinate + Menaquinone 8  (cytosol)
   Genes: (METBO_RS10450 and tfrA [METBO_RS00210]) or (tfrB [METBO_RS03380] and METBO_RS10450 and tfrA [METBO_RS00210] and METBO_RS10445)
2. fumarate reductase, EC 1.3.99.1
   Fumarate + 2-Demethylmenaquinol 8 ⇌ Succinate + 2-Demethylmenaquinone 8  (cytosol)
   Genes: (METBO_RS10450 and tfrA [METBO_RS00210]) or (tfrB [METBO_RS03380] and METBO_RS10450 and tfrA [METBO_RS00210] and METBO_RS10445)
Subsystem: Citric Acid Cycle

1. S-adenosyl-L-methionine:uroporphyrinogen-III C-methyltransferase, EC 2.1.1.107
   S-Adenosyl-L-methionine + UroporphyrinogenIII ⇌ S-Adenosyl-homocysteine + H+ + Precorrin 1  (cytosol)
   Genes: cobA [METBO_RS10470]
2. S-adenosyl-L-methionine:precorrin-1 C-methyltransferase, EC 2.1.1.107
   S-Adenosyl-L-methionine + Precorrin 1 ⇌ S-Adenosyl-homocysteine + Precorrin 2  (cytosol)
   Genes: cobA [METBO_RS10470]
Subsystem: adenosylcobalamin biosynthesis II (aerobic)

1. Acetoacetate:CoA ligase (AMP-forming), EC 6.2.1.16
   ATP + CoA + Acetoacetate → PPi + AMP + H+ + Acetoacetyl-CoA  (cytosol)
   Genes: METBO_RS01410 and METBO_RS10410
2. butanoyl-CoA:phosphate butanoyltransferase, EC 2.3.1.19
   Phosphate + Butyryl-CoA ⇌ CoA + Butanoylphosphate  (cytosol)
   Genes: METBO_RS03430
Subsystem: Butanoate metabolism

1. dihydronicotinamide adenine dinucleotide-coenzyme Q reductase, EC 1.6.5.2, 1.6.5.3, 1.6.5.9
   NADH + H+ + Ubiquinone-8 → NAD + Ubiquinol-8  (cytosol)
   Genes: METBO_RS09135
2. fumarate reductase complex (i.e. FRD, involved in anaerobic respiration, repressed in aerobic respiration), EC 1.3.5.1, 1.3.99.1
   Succinate + Ubiquinone-8 ⇌ Fumarate + Ubiquinol-8  (cytosol)
   Genes: (METBO_RS10450 and tfrA [METBO_RS00210]) or (METBO_RS10445 and METBO_RS10450 and tfrA [METBO_RS00210] and tfrB [METBO_RS03380])
Subsystem: aerobic respiration I (cytochrome c)

1. reduced ferredoxin:dinitrogen oxidoreductase (ATP-hydrolysing), EC 1.18.6.1
   16 H2O + 16 ATP + N2 + 8 Reducedferredoxin ⇌ 16 ADP + 16 Phosphate + 2 NH3 + 6 H+ + 8 Oxidizedferredoxin + H2  (cytosol)
   Genes: anfG [METBO_RS08980] or METBO_RS11960 or METBO_RS11955 or (nifH [METBO_RS08990] and cfbC [METBO_RS10350] and METBO_RS05915) or anfD [METBO_RS08985] or anfK [METBO_RS08975]
2. carbonate hydro-lyase (carbon-dioxide-forming), EC 4.2.1.1
   H2O + CO2 → H+ + H2CO3  (cytosol)
Subsystem: Nitrogen metabolism

1. 4-Carboxymuconolactone carboxy-lyase, EC 4.1.1.44
   H+ + 4-Carboxymuconolactone → CO2 + 3-oxoadipate-enol-lactone  (cytosol)
   Genes: METBO_RS10510
Subsystem: Benzoate degradation

1. butanoyl-CoA:acetyl-CoA C-butanoyltransferase, EC 2.3.1.16, 2.3.1.9
   Acetyl-CoA + Butyryl-CoA ⇌ CoA + 3-Oxohexanoyl-CoA  (cytosol)
   Genes: METBO_RS06870
Subsystem: Fatty acid elongation

1. pyruvic (cytochrome b1) dehydrogenase, EC 1.2.2.2, 1.2.5.1
   H2O + Pyruvate + Ubiquinone-8 → CO2 + Acetate + Ubiquinol-8  (cytosol)
   Genes: METBO_RS10055
Subsystem: pyruvate to cytochrome bo oxidase electron transfer

1. acyl-coenzyme A ligase, EC 6.2.1.3
   ATP + CoA + ocdca ⇌ PPi + AMP + H+ + strcoa  (cytosol)
   Genes: METBO_RS01410 and METBO_RS10410
2. acyl-coenzyme A ligase, EC 6.2.1.3
   ATP + CoA + Myristic acid → PPi + AMP + H+ + Myristoyl-CoA  (cytosol)
   Genes: METBO_RS01410 and METBO_RS10410
Subsystem: long-chain fatty acid activation

1. 2-oxoglutarate synthase (rev), EC 1.2.7.3
   CO2 + H+ + Succinyl-CoA + Reducedferredoxin ⇌ CoA + 2-Oxoglutarate + Oxidizedferredoxin  (cytosol)
   Genes: (METBO_RS12140 and METBO_RS11925 and METBO_RS07250) or METBO_RS11915 or (METBO_RS11920 and METBO_RS12135 and METBO_RS07255)
Subsystem: Central Metabolism

1. Succinate:(acceptor) oxidoreductase, EC 1.3.99.1
   Fumarate + FADH2 → FAD + Succinate + H+  (cytosol)
   Genes: METBO_RS10445 and METBO_RS10450 and tfrA [METBO_RS00210] and tfrB [METBO_RS03380]
Subsystem: Carbon fixation pathways in prokaryotes

1. Glycerol:NAD+ oxidoreductase, EC 1.1.1.-, 1.1.1.1, 1.1.1.21
   NAD + Glycerol ⇌ NADH + H+ + D-Glyceraldehyde  (cytosol)
   Genes: ercA [METBO_RS02090]
Subsystem: Glycerolipid metabolism

1. potassium transport out via proton antiport, EC 2.A.37.-.-
   H+ [extracellular space] + K+ [cytosol] ⇌ H+ [cytosol] + K+ [extracellular space]
   Genes: (METBO_RS01245 and METBO_RS05205) or (METBO_RS05210 and METBO_RS01240 and METBO_RS05215 and METBO_RS10915)
Subsystem: Channel-type facilitator

1. AMID5, EC 3.5.1.4
   H2O + Acrylamide → NH3 + Acrylate  (cytosol)
   Genes: METBO_RS09295
Subsystem: Styrene degradation

1. (S)-dihydroorotate:quinone oxidoreductase, EC 1.3.3.1, 1.3.5.2
   S-Dihydroorotate + Ubiquinone-8 → Orotate + Ubiquinol-8  (cytosol)
   Genes: METBO_RS01555 and METBO_RS01560
Subsystem: superpathway of histidine, purine, and pyrimidine biosynthesis

1. Indole-3-acetamide amidohydrolase, EC 3.5.1.4
   H2O + Indole-3-acetamide → NH3 + Indoleacetate  (cytosol)
   Genes: METBO_RS09295
Subsystem: Tryptophan metabolism

1. fatty-acid--CoA ligase (octadecenoate)
   ATP + CoA + octadecenoate → PPi + AMP + Octadecenoyl-CoA  (cytosol)
   Genes: METBO_RS01410 and METBO_RS10410
Subsystem: Fatty acid activation

1. D-fructose-6-phosphate D-erythrose-4-phosphate-lyase (adding phosphate; acetyl-phosphate-forming), EC 4.1.2.22
   Phosphate + D-fructose-6-phosphate → H2O + Acetylphosphate + D-Erythrose4-phosphate  (cytosol)
Subsystem: Carbon fixation in photosynthetic organisms

1. acyl-CoA:sn-glycerol-3-phosphate 1-O-acyltransferase, EC 2.3.1.15
   Glycerol-3-phosphate + strcoa → CoA + 1-octadecanoyl-sn-glycerol 3-phosphate  (cytosol)
Subsystem: superpathway of phospholipid biosynthesis I (bacteria)

1. stearoyl-CoA desaturase (n-C18:0CoA -> n-C18:1CoA)
   2 H2O + NADP + Octadecenoyl-CoA → NADPH + O2 + 2 H+ + strcoa  (cytosol)
2. Fatty acid oxidation (n-C16:1)
   7 NADH + PPi + AMP + 8 Acetyl-CoA + 2 H+ + 6 FADH2 → 7 H2O + ATP + 7 NAD + 8 CoA + 6 FAD + hexadecenoate  (cytosol)
Subsystem: Fatty Acid Metabolism

1. Fatty acid biosynthesis (n-C18:0)
   8 H2O + 16 NADP + 7 CO2 + 7 ACP + Octadecanoyl-ACP → 16 NADPH + 15 H+ + Acetoacetyl-ACP + 7 Malonyl-acyl-carrierprotein-  (cytosol)
Subsystem: Fatty acid synthesis

1. D-AlanineD-Alanine ligase (ADP-forming), EC 6.3.2.4
   ATP + 2 D-Alanine → ADP + Phosphate + H+ + Ala-Ala  (cytosol)
Subsystem: D-Alanine metabolism

1. heptosyltransferase I (LPS core synthesis), EC 2.4.-.-
   3 H+ + kdo2-lipid a + ADP-L-glycero-D-manno-heptose → ADP + heptosyl-kdo2-lipidA  (cytosol)
2. heptosyltransferase II (LPS core synthesis), EC 2.-.-.-
   ADP-L-glycero-D-manno-heptose + heptosyl-kdo2-lipidA → ADP + heptosyl-heptosyl-kdo2-lipidA  (cytosol)
Subsystem: Lipid A-core biosynthesis (E. coli K-12)

1. L-Aspartate-4-semialdehyde hydro-lyase (adding pyruvate and cyclizing), EC 4.2.1.52
   Pyruvate + L-Aspartate4-semialdehyde → 2 H2O + H+ + Dihydrodipicolinate  (cytosol)
Subsystem: L-lysine biosynthesis I

1. glycinamide ribonucleotide transformylase, EC 2.1.2.-
   ATP + Formate + GAR → ADP + Phosphate + H+ + N-Formyl-GAR  (cytosol)
Subsystem: superpathway of purine nucleotides de novo biosynthesis II

1. 4-Hydroxybenzaldehyde:NADP+ oxidoreductase, EC 1.2.1.7
   H2O + NADP + p-Hydroxybenzaldehyde → NADPH + 2 H+ + 4-Hydroxybenzoate  (cytosol)
Subsystem: Toluene degradation

1. 3-isopropylmalate dehydrogenase
   NAD + 2-Isopropylmalate → NADH + CO2 + 4MOP  (cytosol)
2. acyl-CoA dehydrogenase (isovaleryl-CoA), EC 1.3.99.10
   NADH + H+ + Dimethylacryloyl-CoA → NAD + Isovaleryl-CoA  (cytosol)
Subsystem: Valine, leucine, and isoleucine metabolism

1. acetyl-CoA:phosphate acetyltransferase, EC 2.3.1.8
   CoA + Acetylphosphate → Phosphate + Acetyl-CoA  (cytosol)
Subsystem: Taurine and hypotaurine metabolism

1. rxn07758, EC 1.13.12.-
   H2O + NADP + Formaldehyde + XAN → NADPH + O2 + H+ + 3-Methylxanthine  (cytosol)
2. rxn07764, EC 1.13.12.-
   H2O + NADP + Formaldehyde + 3-Methylxanthine → NADPH + O2 + H+ + Theophylline  (cytosol)
Subsystem: Caffeine metabolism

1. pyridoxal oxidase
   2 H2O + 0.5 O2 + NH3 + Pyridoxal → 2 H2O2 + PM  (cytosol)
Subsystem: Pyridoxine Metabolism

1. fatty-acyl-ACP hydrolase, EC 3.1.2.14
   ACP + hexadecenoate → H2O + Hexadecenoyl-ACP  (cytosol)
2. fatty-acyl-ACP hydrolase, EC 3.1.2.14
   ACP + tetradecenoate → H2O + Tetradecenoyl-ACP  (cytosol)
Subsystem: Cell Envelope Biosynthesis

1. beta-alanine:2-oxoglutarate aminotransferase, EC 2.6.1.19, 2.6.1.55
   L-Glutamate + 3-Oxopropanoate → 2-Oxoglutarate + beta-Alanine  (cytosol)
Subsystem: beta-Alanine metabolism

1. Formaldehyde:NAD+ oxidoreductase, EC 1.2.1.46
   H2O + NAD + Formaldehyde → NADH + Formate + 2 H+  (cytosol)
Subsystem: Chloroalkane and chloroalkene degradation

1. (S)-3-methyl-2-oxopentanoate:NAD+ 2-oxidoreductase (CoA-methylbutanoylating), EC 1.2.1.-, 1.2.1.25
   NAD + CoA + 3MOP → NADH + CO2 + 2-Methylbutyryl-CoA  (cytosol)
Subsystem: L-isoleucine degradation I

1. trans-hexaprenyltranstransferase, EC 2.5.1.-, 2.5.1.30
   Isopentenyldiphosphate + all-trans-Hexaprenyl diphosphate → PPi + H+ + all-trans-Heptaprenyl diphosphate  (cytosol)
Subsystem: Teichoic acid biosynthesis

1. D-arabinose-5-phosphate aldose-ketose-isomerase, EC 5.3.1.13
   D-Ribulose5-phosphate → D-Arabinose5-phosphate  (cytosol)
Subsystem: superpathway of (Kdo)2-lipid A biosynthesis

1. adenylate kinase (Inorganic triphosphate)
   AMP + Triphosphate → ADP + PPi  (cytosol)
Subsystem: Nucleotide Metabolism